# Nucleotide excision repair - Fusarium oxysporum
KEGG pathway fox03420
Organism: Fusarium oxysporum (Eukaryotes > Fungi > Ascomycetes > Sordariomycetes)
Derived from the reference map by orthology, which does not show that the pathway is active here.
Class: Genetic Information Processing > Replication and repair

Genes
  FOXG_01468: CMGC/CDK/CDK7 protein kinase [K02202; EC 2.7.11.22, 2.7.11.23]
  FOXG_07773: DNA polymerase epsilon subunit 1 [K02324; EC 2.7.7.7]
  FOXG_05526: DNA polymerase epsilon subunit 2 [K02325; EC 2.7.7.7]
  FOXG_00208: hypothetical protein [K02326; EC 2.7.7.7]
  FOXG_01625: DNA polymerase delta subunit 1 [K02327; EC 2.7.7.7]
  FOXG_01636: DNA polymerase delta subunit 2 [K02328]
  FOXG_00887: DNA-directed RNA polymerase II subunit RPB1 [K03006; EC 2.7.7.6]
  FOXG_00863: DNA-directed RNA polymerase I, II, and III subunit RPABC5 [K03007]
  FOXG_02006: DNA-directed RNA polymerase II subunit RPB11 [K03008]
  FOXG_20578: DNA-directed RNA polymerase I, II, and III subunit RPABC4 [K03009]
  FOXG_10639: DNA-directed RNA polymerase II subunit RPB2 [K03010; EC 2.7.7.6]
  FOXG_11265: DNA-directed RNA polymerase II subunit RPB3 [K03011]
  FOXG_00264: DNA-directed RNA polymerase II subunit RPB4 [K03012]
  FOXG_08309: DNA-directed RNA polymerase I, II, and III subunit RPABC1 [K03013]
  FOXG_02257: DNA-directed RNA polymerase I, II, and III subunit RPABC2 [K03014]
  FOXG_00169: DNA-directed RNA polymerase II subunit RPB7 [K03015]
  FOXG_11352: DNA-directed RNA polymerase I, II, and III subunit RPABC3 [K03016]
  FOXG_02429: DNA-directed RNA polymerase II subunit RPB9 [K03017]
  FOXG_13931: transcription initiation factor TFIIH subunit 1 [K03141]
  FOXG_07707: transcription initiation factor TFIIH subunit 2 [K03142]
  FOXG_12793: transcription initiation factor TFIIH subunit 3 [K03143]
  FOXG_02969: transcription initiation factor TFIIH subunit 4 [K03144]
  FOXG_11369: DNA polymerase delta subunit 3 [K03504]
  FOXG_07738: DNA polymerase delta subunit 4 [K03505]
  FOXG_03201: hypothetical protein [K03657; EC 5.6.2.4]
  FOXG_10518: RING-box protein 1 [K03868; EC 2.3.2.32]
  FOXG_00337: proliferating cell nuclear antigen [K04802]
  FOXG_04475: cyclin H [K06634]
  FOXG_05284: replication factor A1 [K07466]
  FOXG_05411: DNA excision repair protein ERCC-8 [K10570]
  FOXG_09372: hypothetical protein [K10609]
  FOXG_08454: DNA damage-binding protein 1 [K10610]
  FOXG_08342: replication factor A2 [K10739]
  FOXG_09448: DNA ligase 1 [K10747; EC 6.5.1.1, 6.5.1.6, 6.5.1.7]
  FOXG_00737: replication factor C subunit 1 [K10754]
  FOXG_00180: replication factor C subunit 2 [K10755]
  FOXG_01597: replication factor C subunit 4 [K10755]
  FOXG_00735: replication factor C subunit 5 [K10756]
  FOXG_07733: replication factor C subunit 3/5 [K10756]
  FOXG_03450: hypothetical protein [K10838]
  FOXG_08438: xeroderma pigmentosum group C-complementing protein [K10838]
  FOXG_02057: UV excision repair protein Rad23 [K10839]
  FOXG_10569: DNA excision repair protein ERCC-6 [K10841]
  FOXG_05765: CDK-activating kinase assembly factor MAT1 [K10842]
  FOXG_02136: DNA excision repair protein ERCC-3 [K10843; EC 5.6.2.4]
  FOXG_13133: DNA excision repair protein ERCC-3 [K10843; EC 5.6.2.4]
  FOXG_13947: DNA repair helicase rad15 [K10844; EC 5.6.2.3]
  FOXG_05329: RNA polymerase II transcription factor B subunit 5 [K10845]
  FOXG_00873: DNA excision repair protein ERCC-5 [K10846]
  FOXG_11041: DNA-repair protein complementing XP-A cells [K10847]
  FOXG_03142: DNA excision repair protein ERCC-4 [K10848; EC 3.1.-.-]
  FOXG_05982: DNA excision repair protein ERCC-1 [K10849]
